RNA processing > RNA surveillance > exosome complex > EXO9 core complex > component RRP46
Allium sativum, MapMan bin assignment (PLAZA 5.0)

Identifier: 16.4.1.1.6
Parent bin: RNA processing > RNA surveillance > exosome complex > EXO9 core complex

Genes assigned to this bin (2):
- Asa0G03663
- Asa2G01353
